Lipoprotein biosynthesis (diacylglyceryl transfer) in Larkinella punicea

Class: Protein modification. Proteins placed by automatic annotation (unreviewed entries).

Member: phosphatidylglycerol--prolipoprotein diacylglyceryl transferase (EC 2.5.1.145). Genes: lgt (DUE52_08350, A0A368JSA4), lgt (DUE52_01135, A0A368JZD1)
  L-cysteinyl-[prolipoprotein] + a 1,2-diacyl-sn-glycero-3-phospho-(1'-sn-glycerol) = an S-1,2-diacyl-sn-glyceryl-L-cysteinyl-[prolipoprotein] + sn-glycerol 1-phosphate + H(+) [RHEA:56712]
